C4 photosynthetic carbon assimilation cycle, NADP-ME type in Ectocarpus crouaniorum
Subsystem of 16bestgem Ectocarpus crouaniorum 2c MALE, a genome-scale metabolic model of Ectocarpus crouaniorum. It holds 5 reactions and 19 genes.

reaction | equation | compartment | EC | gene rule | PMID
malate dehydrogenase (NADP+) | (S)-malate + NADP+ <-> H+ + NADPH + oxaloacetate | cytosol | - | E_crouaniorum_2c_M_contig4_11618_1 | -
(S)-Malate:NADP+ oxidoreductase(oxaloacetate-decarboxylating) | (S)-malate + NADP+ -> pyruvate + CO2 + NADPH | cytosol | - | (E_crouaniorum_2c_M_contig14_2802_1) or (E_crouaniorum_2c_M_contig18_3999_1) or (E_crouaniorum_2c_M_contig12_2038_1) or (E_crouaniorum_2c_M_contig41_12453_1) or (E_crouaniorum_2c_M_contig8_17034_1) | -
ATP:pyruvate,orthophosphate phosphotransferase | pyruvate + phosphate + ATP <-> H+ + phosphoenolpyruvate + AMP + diphosphate | cytosol | - | E_crouaniorum_2c_M_contig47_13363_1 | -
PEP carboxylase | phosphoenolpyruvate + hydrogencarbonate -> phosphate + oxaloacetate | cytosol | - | (E_crouaniorum_2c_M_contig4_12181_1) or (E_crouaniorum_2c_M_contig28_8403_1) | -
Carbonic acid hydro-lyase | hydrogencarbonate + H+ <-> CO2 + H2O | cytosol | - | (E_crouaniorum_2c_M_contig44_12868_1) or (E_crouaniorum_2c_M_contig2_5599_1) or (E_crouaniorum_2c_M_contig17_3865_1) or (E_crouaniorum_2c_M_contig21_6146_1) or (E_crouaniorum_2c_M_contig50_14473_1) or (E_crouaniorum_2c_M_contig21_6146_1 and E_crouaniorum_2c_M_contig44_12868_1) or (E_crouaniorum_2c_M_contig56_14971_1 and E_crouaniorum_2c_M_contig14_2883_1 and E_crouaniorum_2c_M_contig66_16020_1 and E_crouaniorum_2c_M_contig2_5599_1 and E_crouaniorum_2c_M_contig66_16019_1) or (E_crouaniorum_2c_M_contig56_14971_1 and E_crouaniorum_2c_M_contig66_16020_1) or (E_crouaniorum_2c_M_contig14_2883_1) or (E_crouaniorum_2c_M_contig66_16019_1) or (E_crouaniorum_2c_M_contig2_5599_1 and E_crouaniorum_2c_M_contig14_2883_1) or (E_crouaniorum_2c_M_contig4_11965_1) or (E_crouaniorum_2c_M_contig2_5599_1 and E_crouaniorum_2c_M_contig14_2883_1 and E_crouaniorum_2c_M_contig56_14971_1 and E_crouaniorum_2c_M_contig66_16020_1) | -